# Polyamine metabolism > spermidine biosynthesis > spermine synthase

Organism: Zea mays
Source: MapMan bin assignment (PLAZA 5.0)

Genes assigned to this bin (2):
- LOC100279222 (spermidine synthase 1)
- LOC732743 (spermine synthase1)

Identifier: 8.2.3
Parent bin: Polyamine metabolism > spermidine biosynthesis
